Biotin biosynthesis in Morganella psychrotolerans

Class: Cofactor biosynthesis. Proteins placed by automatic annotation (unreviewed entries).

Sub-pathway: 7,8-diaminononanoate from 8-amino-7-oxononanoate (SAM route)
Step 1 of 1: adenosylmethionine--8-amino-7-oxononanoate transaminase (EC 2.6.1.62). Genes: bioA (AYY18_10175, A0A1B8H5H7)
  (8S)-8-amino-7-oxononanoate + S-adenosyl-L-methionine = S-adenosyl-4-methylsulfanyl-2-oxobutanoate + (7R,8S)-7,8-diammoniononanoate [RHEA:16861]

Sub-pathway: biotin from 7,8-diaminononanoate
Step 1 of 2: dethiobiotin synthase (EC 6.3.3.3). Genes: bioD (AYY18_11665, A0A1B8H0R8), bioD (AYY18_10155, A0A1B8H5D5)
  (7R,8S)-7,8-diammoniononanoate + CO2 + ATP = (4R,5S)-dethiobiotin + ADP + phosphate + 3 H(+) [RHEA:15805]
Step 2 of 2: biotin synthase (EC 2.8.1.6). Genes: bioB (AYY18_10170, A0A1B8H5C9)
  (4R,5S)-dethiobiotin + (sulfur carrier)-SH + 2 reduced [2Fe-2S]-[ferredoxin] + 2 S-adenosyl-L-methionine = (sulfur carrier)-H + biotin + 2 5'-deoxyadenosine + 2 L-methionine + 2 oxidized [2Fe-2S]-[ferredoxin] [RHEA:22060]

Not placed at a step:
Member: enoyl-[acyl-carrier-protein] reductase (NADH) (EC 1.3.1.9). Genes: AYY18_00470 (A0A1B8HUR8)
  a 2,3-saturated acyl-[ACP] + NAD(+) = a (2E)-enoyl-[ACP] + NADH + H(+) [RHEA:10240]
Member: malonyl-[acyl-carrier protein] O-methyltransferase (EC 2.1.1.197). Genes: bioC (AYY18_10160, A0A1B8H5E4)
  malonyl-[ACP] + S-adenosyl-L-methionine = malonyl-[ACP] methyl ester + S-adenosyl-L-homocysteine [RHEA:17105]
Member: 8-amino-7-oxononanoate synthase (EC 2.3.1.47). Genes: bioF (AYY18_10165, A0A1B8H5E7)
  6-carboxyhexanoyl-[ACP] + L-alanine + H(+) = (8S)-8-amino-7-oxononanoate + holo-[ACP] + CO2 [RHEA:42288]
Member: pimeloyl-[acyl-carrier protein] methyl ester esterase (EC 3.1.1.85). Genes: bioH (AYY18_10795, A0A1B8H242)
  6-carboxyhexanoyl-[ACP] methyl ester + H2O = 6-carboxyhexanoyl-[ACP] + methanol + H(+) [RHEA:42700]
